L-threonine biosynthesis in Granulicella mallensis MP5ACTX8

Class: Amino-acid biosynthesis. Proteins placed by automatic annotation (unreviewed entries).

Sub-pathway: L-threonine from L-aspartate
Step 1 of 5: aspartate kinase (EC 2.7.2.4). Genes: AciX8_3691 (G8NZF1)
  L-aspartate + ATP = 4-phospho-L-aspartate + ADP [RHEA:23776]
Step 3 of 5: homoserine dehydrogenase (EC 1.1.1.3). Genes: AciX8_0725 (G8NRW1)
  L-homoserine + NADP(+) = L-aspartate 4-semialdehyde + NADPH + H(+) [RHEA:15761]
Step 4 of 5: homoserine kinase (EC 2.7.1.39). Genes: thrB (AciX8_2674, G8P160)
  L-homoserine + ATP = O-phospho-L-homoserine + ADP + H(+) [RHEA:13985]

Not placed at a step:
Other members. Genes: AciX8_3690 (G8NZF0)
